MapMan bin: Protein homeostasis > protein quality control > Hsp60 chaperone system
Species: Glycine max
Database: MapMan bin assignment (MapMan store resource 533)
Identifier: 19.1.7
Parent bin: Protein homeostasis > protein quality control
Child terms with annotated genes: Protein homeostasis > protein quality control > Hsp60 chaperone system > chaperone (Hsp60) (14); Protein homeostasis > protein quality control > Hsp60 chaperone system > Hsp60-co-chaperone (Hsp20) (4); Protein homeostasis > protein quality control > Hsp60 chaperone system > Hsp60-co-chaperone (Hsp10) (8)

Protein homeostasis > protein quality control > Hsp60 chaperone system > chaperone (Hsp60) (14):
LOC100775463, LOC100777674, LOC100778935, LOC100785937, LOC100786724, LOC100787285, LOC100788248, LOC100795157, LOC100796464, LOC100806471, LOC100811995, LOC100818544, LOC100819369, LOC100820546

Protein homeostasis > protein quality control > Hsp60 chaperone system > Hsp60-co-chaperone (Hsp20) (4):
LOC100803033, LOC100804915, LOC100814751, LOC100817115

Protein homeostasis > protein quality control > Hsp60 chaperone system > Hsp60-co-chaperone (Hsp10) (8):
glyma.03g067300 LOC100306026 LOC100306384 LOC100499767 LOC100500567 LOC100527505 LOC100784785 LOC100800967
